A KEGG organism pathway
Organism: Marinobacterium iners (Prokaryotes > Bacteria > other Gammaproteobacteria > Marinobacterium)
The steps and any description are KEGG's general ones. This genome's genes are matched to them by orthology.

Reaction sequence 1:
Step 1: 5-Phospho-alpha-D-ribose 1-diphosphate + L-Glutamine => 5-Phosphoribosylamine. 5-Phosphoribosylamine + Diphosphate + L-Glutamate <=> L-Glutamine + 5-Phospho-alpha-D-ribose 1-diphosphate + H2O (R01072, EC 2.4.2.14). Catalysed by amidophosphoribosyltransferase: CFI10_10350.
Step 2: 5-Phosphoribosylamine => 5'-Phosphoribosylglycinamide. ATP + 5-Phosphoribosylamine + Glycine <=> ADP + Orthophosphate + 5'-Phosphoribosylglycinamide (R04144, EC 6.3.4.13). Catalysed by phosphoribosylamine---glycine ligase: CFI10_05310.
Step 3: 5'-Phosphoribosylglycinamide => 5'-Phosphoribosyl-N-formylglycinamide. 10-Formyltetrahydrofolate + 5'-Phosphoribosylglycinamide <=> Tetrahydrofolate + 5'-Phosphoribosyl-N-formylglycinamide (R04325, EC 2.1.2.2). Catalysed by phosphoribosylglycinamide formyltransferase 1: CFI10_07895. Alternatively: Formate + ATP + 5'-Phosphoribosylglycinamide <=> ADP + Orthophosphate + 5'-Phosphoribosyl-N-formylglycinamide (R06974, EC 6.3.1.21). Catalysed by phosphoribosylglycinamide formyltransferase 2: CFI10_07580.
Step 4: 5'-Phosphoribosyl-N-formylglycinamide => 2-(Formamido)-N1-(5'-phosphoribosyl)acetamidine. ATP + 5'-Phosphoribosyl-N-formylglycinamide + L-Glutamine + H2O <=> ADP + Orthophosphate + 2-(Formamido)-N1-(5'-phosphoribosyl)acetamidine + L-Glutamate (R04463, EC 6.3.5.3). Catalysed by phosphoribosylformylglycinamidine synthase: CFI10_05660.
Step 5: 2-(Formamido)-N1-(5'-phosphoribosyl)acetamidine => Aminoimidazole ribotide. ATP + 2-(Formamido)-N1-(5'-phosphoribosyl)acetamidine <=> ADP + Orthophosphate + Aminoimidazole ribotide (R04208, EC 6.3.3.1). Catalysed by phosphoribosylformylglycinamidine cyclo-ligase: CFI10_07900.
Step 6: Aminoimidazole ribotide => 5-Carboxyamino-1-(5-phospho-D-ribosyl)imidazole. ATP + Aminoimidazole ribotide + HCO3- <=> ADP + Orthophosphate + 5-Carboxyamino-1-(5-phospho-D-ribosyl)imidazole (R07404, EC 6.3.4.18). Catalysed by 5-(carboxyamino)imidazole ribonucleotide synthase: CFI10_00090.
Step 7: 5-Carboxyamino-1-(5-phospho-D-ribosyl)imidazole <=> 1-(5-Phospho-D-ribosyl)-5-amino-4-imidazolecarboxylate (R07405, EC 5.4.99.18). Catalysed by 5-(carboxyamino)imidazole ribonucleotide mutase: purE (CFI10_00085).
Step 8: 1-(5-Phospho-D-ribosyl)-5-amino-4-imidazolecarboxylate <=> 1-(5'-Phosphoribosyl)-5-amino-4-(N-succinocarboxamide)-imidazole. ATP + 1-(5-Phospho-D-ribosyl)-5-amino-4-imidazolecarboxylate + L-Aspartate <=> ADP + Orthophosphate + 1-(5'-Phosphoribosyl)-5-amino-4-(N-succinocarboxamide)-imidazole (R04591, EC 6.3.2.6). Catalysed by phosphoribosylaminoimidazole-succinocarboxamide synthase: CFI10_12720.
Step 9: 1-(5'-Phosphoribosyl)-5-amino-4-(N-succinocarboxamide)-imidazole <=> 1-(5'-Phosphoribosyl)-5-amino-4-imidazolecarboxamide. 1-(5'-Phosphoribosyl)-5-amino-4-(N-succinocarboxamide)-imidazole <=> Fumarate + 1-(5'-Phosphoribosyl)-5-amino-4-imidazolecarboxamide (R04559, EC 4.3.2.2). Catalysed by adenylosuccinate lyase: CFI10_09075.
Step 10: 1-(5'-Phosphoribosyl)-5-amino-4-imidazolecarboxamide => 1-(5'-Phosphoribosyl)-5-formamido-4-imidazolecarboxamide. 10-Formyltetrahydrofolate + 1-(5'-Phosphoribosyl)-5-amino-4-imidazolecarboxamide <=> Tetrahydrofolate + 1-(5'-Phosphoribosyl)-5-formamido-4-imidazolecarboxamide (R04560, EC 2.1.2.3). Catalysed by phosphoribosylaminoimidazolecarboxamide formyltransferase / IMP cyclohydrolase: purH (CFI10_05315).
Step 11: 1-(5'-Phosphoribosyl)-5-formamido-4-imidazolecarboxamide <=> IMP. IMP + H2O <=> 1-(5'-Phosphoribosyl)-5-formamido-4-imidazolecarboxamide (R01127, EC 3.5.4.10). Catalysed by phosphoribosylaminoimidazolecarboxamide formyltransferase / IMP cyclohydrolase: purH.

Reaction sequence 2:
Step 1: IMP => Xanthosine 5'-phosphate. IMP + NAD+ + H2O <=> Xanthosine 5'-phosphate + NADH + H+ (R01130, EC 1.1.1.205). Catalysed by IMP dehydrogenase: CFI10_05625.
Step 2: Xanthosine 5'-phosphate => GMP. ATP + Xanthosine 5'-phosphate + Ammonia <=> AMP + Diphosphate + GMP (R01230, EC 6.3.5.2). Catalysed by GMP synthase (glutamine-hydrolysing): CFI10_05630, CFI10_12400. Alternatively: ATP + Xanthosine 5'-phosphate + L-Glutamine + H2O <=> AMP + Diphosphate + GMP + L-Glutamate (R01231, EC 6.3.5.2). Catalysed by GMP synthase (glutamine-hydrolysing): CFI10_05630, CFI10_12400.
Step 3: GMP <=> GDP. ATP + GMP <=> ADP + GDP (R00332, EC 2.7.4.8). Catalysed by guanylate kinase: CFI10_00735.
Step 4: GDP <=> GTP. ATP + GDP <=> ADP + GTP (R00330, EC 2.7.4.6). Catalysed by nucleoside-diphosphate kinase: CFI10_14195.

Reaction sequence 3:
Step 1: IMP => N6-(1,2-Dicarboxyethyl)-AMP. GTP + IMP + L-Aspartate <=> GDP + Orthophosphate + N6-(1,2-Dicarboxyethyl)-AMP (R01135, EC 6.3.4.4). Catalysed by adenylosuccinate synthase: CFI10_14255.
Step 2: N6-(1,2-Dicarboxyethyl)-AMP => AMP. N6-(1,2-Dicarboxyethyl)-AMP <=> Fumarate + AMP (R01083, EC 4.3.2.2). Catalysed by adenylosuccinate lyase: CFI10_09075.
Step 3: AMP <=> ADP. ATP + AMP <=> 2 ADP (R00127, EC 2.7.4.3). Catalysed by adenylate kinase: CFI10_05240.
Step 4: ADP <=> ATP. ATP + NDP <=> ADP + Nucleoside triphosphate (R00331, EC 2.7.4.6). Catalysed by nucleoside-diphosphate kinase: CFI10_14195.

Reaction sequence 4:
Step 1: ADP => dADP. dADP + Thioredoxin disulfide + H2O <=> Thioredoxin + ADP (R02017, EC 1.17.4.1). Catalysed by ribonucleoside-diphosphate reductase alpha chain: CFI10_07355; ribonucleoside-diphosphate reductase beta chain: CFI10_07360.
Step 2: dADP <=> dATP. ATP + dADP <=> ADP + dATP (R01137, EC 2.7.4.6). Catalysed by nucleoside-diphosphate kinase: CFI10_14195.
Step 3: New starting compound: GDP => dGDP. dGDP + Thioredoxin disulfide + H2O <=> GDP + Thioredoxin (R02019, EC 1.17.4.1). Catalysed by ribonucleoside-diphosphate reductase alpha chain: CFI10_07355; ribonucleoside-diphosphate reductase beta chain: CFI10_07360.
Step 4: dGDP <=> dGTP. ATP + dGDP <=> ADP + dGTP (R01857, EC 2.7.4.6). Catalysed by nucleoside-diphosphate kinase: CFI10_14195.
Step 5: New starting compound: CDP => dCDP. dCDP + Thioredoxin disulfide + H2O <=> Thioredoxin + CDP (R02024, EC 1.17.4.1). Catalysed by ribonucleoside-diphosphate reductase alpha chain: CFI10_07355; ribonucleoside-diphosphate reductase beta chain: CFI10_07360.
Step 6: dCDP => dCTP. ATP + dCDP <=> ADP + dCTP (R02326, EC 2.7.4.6). Catalysed by nucleoside-diphosphate kinase: CFI10_14195.
Step 7: New starting compound: UDP => dUDP. dUDP + Thioredoxin disulfide + H2O <=> Thioredoxin + UDP (R02018, EC 1.17.4.1). Catalysed by ribonucleoside-diphosphate reductase alpha chain: CFI10_07355; ribonucleoside-diphosphate reductase beta chain: CFI10_07360.
Step 8: dUDP => dUTP. ATP + dUDP <=> ADP + dUTP (R02331, EC 2.7.4.6). Catalysed by nucleoside-diphosphate kinase: CFI10_14195.

Reaction sequence 5 (genes listed for only part of it):
Step 1: AMP => IMP. Reaction R00181. No gene is listed for this step.
Step 2: IMP => Inosine. IMP + H2O <=> Inosine + Orthophosphate (R01126, EC 3.1.3.5, 3.1.3.-). Catalysed by 5'/3'-nucleotidase: CFI10_15895; GMP/IMP 5'-nucleotidase: CFI10_00890.
Step 3: From the substrate of step 1: AMP => Adenosine. AMP + H2O <=> Adenosine + Orthophosphate (R00183, EC 3.1.3.5). Catalysed by 5'/3'-nucleotidase: CFI10_15895.
Step 4: Adenosine => Inosine. Adenosine + H2O <=> Inosine + Ammonia (R01560, EC 3.5.4.4). Catalysed by purine-nucleoside/S-methyl-5'-thioadenosine phosphorylase / adenosine deaminase: CFI10_01485.
Step 5: Inosine <=> Hypoxanthine. Inosine + Orthophosphate <=> Hypoxanthine + alpha-D-Ribose 1-phosphate (R01863, EC 2.4.2.1). Catalysed by purine-nucleoside/S-methyl-5'-thioadenosine phosphorylase / adenosine deaminase: CFI10_01485; purine/pyrimidine-nucleoside phosphorylase: CFI10_17310.
Step 6: Hypoxanthine => Xanthine. Reaction R01768 or R01769. No gene is listed for this step.
Step 7: Xanthine => Urate. Reaction R02103 or R02107. No gene is listed for this step.

Reaction sequence 6 (genes listed for only part of it):
Step 1: GMP => Guanosine. GMP + H2O <=> Guanosine + Orthophosphate (R01227, EC 3.1.3.5, 3.1.3.-). Catalysed by 5'/3'-nucleotidase: CFI10_15895; GMP/IMP 5'-nucleotidase: CFI10_00890.
Step 2: Guanosine <=> Guanine. Guanosine + Orthophosphate <=> Guanine + alpha-D-Ribose 1-phosphate (R02147, EC 2.4.2.1). Catalysed by purine-nucleoside/S-methyl-5'-thioadenosine phosphorylase / adenosine deaminase: CFI10_01485; purine/pyrimidine-nucleoside phosphorylase: CFI10_17310.
Step 3: Guanine => Xanthine. Guanine + H2O <=> Xanthine + Ammonia (R01676, EC 3.5.4.3). Catalysed by guanine deaminase: guaD (CFI10_15570).
Step 4: Xanthine => Urate. Reaction R02103 or R02107. No gene is listed for this step.

Further reactions:
D-Ribose 5-phosphate => 5-Phospho-alpha-D-ribose 1-diphosphate. ATP + D-Ribose 5-phosphate <=> AMP + 5-Phospho-alpha-D-ribose 1-diphosphate (R01049, EC 2.7.6.1). Catalysed by ribose-phosphate pyrophosphokinase: CFI10_03680, CFI10_15460.
1-(5'-Phosphoribosyl)-5-amino-4-imidazolecarboxamide <=> 5-Amino-4-imidazolecarboxyamide. 1-(5'-Phosphoribosyl)-5-amino-4-imidazolecarboxamide + Diphosphate <=> 5-Amino-4-imidazolecarboxyamide + 5-Phospho-alpha-D-ribose 1-diphosphate (R04378, EC 2.4.2.7). Catalysed by adenine phosphoribosyltransferase: CFI10_10685.
AMP => Adenine. AMP + H2O <=> Adenine + D-Ribose 5-phosphate (R00182, EC 3.2.2.4). Catalysed by pyrimidine/purine-5'-nucleotide nucleosidase: CFI10_11745.
Hypoxanthine => IMP. IMP + Diphosphate <=> Hypoxanthine + 5-Phospho-alpha-D-ribose 1-diphosphate (R01132, EC 2.4.2.8). Catalysed by hypoxanthine phosphoribosyltransferase: CFI10_05365.
dAMP <=> dADP. ATP + dAMP <=> ADP + dADP (R01547, EC 2.7.4.3). Catalysed by adenylate kinase: CFI10_05240.
dAMP <=> Deoxyadenosine. dAMP + H2O <=> Deoxyadenosine + Orthophosphate (R02088, EC 3.1.3.5). Catalysed by 5'/3'-nucleotidase: CFI10_15895.
AMP <=> Adenine. AMP + Diphosphate <=> Adenine + 5-Phospho-alpha-D-ribose 1-diphosphate (R00190, EC 2.4.2.7). Catalysed by adenine phosphoribosyltransferase: CFI10_10685.
Adenosine <=> Adenine. Adenosine + Orthophosphate <=> Adenine + alpha-D-Ribose 1-phosphate (R01561, EC 2.4.2.1). Catalysed by purine-nucleoside/S-methyl-5'-thioadenosine phosphorylase / adenosine deaminase: CFI10_01485; purine/pyrimidine-nucleoside phosphorylase: CFI10_17310.
Xanthine => Xanthosine 5'-phosphate. Xanthosine 5'-phosphate + Diphosphate <=> Xanthine + 5-Phospho-alpha-D-ribose 1-diphosphate (R02142, EC 2.4.2.8). Catalysed by hypoxanthine phosphoribosyltransferase: CFI10_05365.
Xanthosine 5'-phosphate => Xanthosine. Xanthosine 5'-phosphate + H2O <=> Xanthosine + Orthophosphate (R02719, EC 3.1.3.5). Catalysed by 5'/3'-nucleotidase: CFI10_15895.
Xanthosine <=> Xanthine. Xanthosine + Orthophosphate <=> Xanthine + alpha-D-Ribose 1-phosphate (R02297, EC 2.4.2.1). Catalysed by purine/pyrimidine-nucleoside phosphorylase: CFI10_17310.
Urea => HCO3- + Ammonia. Urea + 2 H2O <=> HCO3- + 2 Ammonia (R13420, EC 3.5.1.5). Catalysed by urease subunit alpha: ureC (CFI10_06635); urease subunit beta: CFI10_06630; urease subunit gamma: ureA (CFI10_06625).
P1,P4-Bis(5'-adenosyl)tetraphosphate => ADP. P1,P4-Bis(5'-adenosyl)tetraphosphate + H2O <=> 2 ADP (R00125, EC 3.6.1.41). Catalysed by bis(5'-nucleosyl)-tetraphosphatase (symmetrical): CFI10_03080.
ATP => AMP. ATP + H2O <=> AMP + Diphosphate (R00087, EC 3.6.1.9). Catalysed by nucleoside triphosphate diphosphatase: CFI10_05230.
3',5'-Cyclic AMP => AMP. 3',5'-Cyclic AMP + H2O <=> AMP (R00191, EC 3.1.4.53). Catalysed by 3',5'-cyclic-AMP phosphodiesterase: CFI10_02040.
Guanine => GMP. GMP + Diphosphate <=> Guanine + 5-Phospho-alpha-D-ribose 1-diphosphate (R01229, EC 2.4.2.8). Catalysed by hypoxanthine phosphoribosyltransferase: CFI10_05365.
dGTP => dGMP. dGTP + H2O <=> dGMP + Diphosphate (R01855, EC 3.6.1.-). Catalysed by XTP/dITP diphosphohydrolase: CFI10_18045.
dGMP <=> Deoxyguanosine. dGMP + H2O <=> Deoxyguanosine + Orthophosphate (R01968, EC 3.1.3.5). Catalysed by 5'/3'-nucleotidase: CFI10_15895.
dGMP <=> dGDP. ATP + dGMP <=> ADP + dGDP (R02090, EC 2.7.4.8). Catalysed by guanylate kinase: CFI10_00735.
N6-Succino-2-amino-2'-deoxyadenylate => dZMP. N6-Succino-2-amino-2'-deoxyadenylate <=> dZMP + Fumarate (R12851, EC 4.3.2.2). Catalysed by adenylosuccinate lyase: CFI10_09075.
dZMP => dZDP. dZMP + ATP <=> dZDP + ADP (R12852, EC 2.7.4.8). Catalysed by guanylate kinase: CFI10_00735.
dZDP => dZTP. dZDP + ATP <=> dZTP + ADP (R12853, EC 2.7.4.6). Catalysed by nucleoside-diphosphate kinase: CFI10_14195.
dGTP => Deoxyguanosine. dGTP + H2O <=> Deoxyguanosine + Triphosphate (R01856, EC 3.1.5.1). Catalysed by dGTPase: CFI10_13750.
GTP => GMP. GTP + H2O <=> GMP + Diphosphate (R00426, EC 3.6.1.9). Catalysed by nucleoside triphosphate diphosphatase: CFI10_05230.
GTP => Guanosine 3'-diphosphate 5'-triphosphate. ATP + GTP <=> AMP + Guanosine 3'-diphosphate 5'-triphosphate (R00429, EC 2.7.6.5). Catalysed by GTP pyrophosphokinase: CFI10_05225; GTP diphosphokinase / guanosine-3',5'-bis(diphosphate) 3'-diphosphatase: CFI10_00745.
Guanosine 3'-diphosphate 5'-triphosphate <=> Guanosine 3',5'-bis(diphosphate). Guanosine 3'-diphosphate 5'-triphosphate + H2O <=> Guanosine 3',5'-bis(diphosphate) + Orthophosphate (R03409, EC 3.6.1.11, 3.6.1.40). Catalysed by exopolyphosphatase / guanosine-5'-triphosphate,3'-diphosphate pyrophosphatase: ppx (CFI10_00920).
Guanosine 3',5'-bis(diphosphate) <=> GDP. Guanosine 3',5'-bis(diphosphate) + H2O <=> GDP + Diphosphate (R00336, EC 3.1.7.2). Catalysed by GTP diphosphokinase / guanosine-3',5'-bis(diphosphate) 3'-diphosphatase: CFI10_00745.
IDP <=> ITP. ATP + IDP <=> ADP + ITP (R00722, EC 2.7.4.6). Catalysed by nucleoside-diphosphate kinase: CFI10_14195.
ITP => IMP. ITP + H2O <=> IMP + Diphosphate (R00720, EC 3.6.1.66). Catalysed by XTP/dITP diphosphohydrolase: CFI10_18045; nucleoside triphosphate diphosphatase: CFI10_05230.
ADP-ribose => D-Ribose 5-phosphate. ADP-ribose + H2O <=> AMP + D-Ribose 5-phosphate (R01054, EC 3.6.1.13, 3.6.1.-). Catalysed by ADP-ribose diphosphatase: CFI10_02030; ADP compounds hydrolase: CFI10_00885.
alpha-D-Ribose 1-phosphate <=> D-Ribose 5-phosphate (R01057, EC 5.4.2.2). Catalysed by phosphomannomutase / phosphoglucomutase: CFI10_18600.
XTP => Xanthosine 5'-phosphate. XTP + H2O <=> Xanthosine 5'-phosphate + Diphosphate (R02720, EC 3.6.1.66). Catalysed by XTP/dITP diphosphohydrolase: CFI10_18045.
dIDP <=> dITP. ATP + dIDP <=> ADP + dITP (R03530, EC 2.7.4.6). Catalysed by nucleoside-diphosphate kinase: CFI10_14195.
dITP => 2'-Deoxyinosine 5'-phosphate. dITP + H2O <=> 2'-Deoxyinosine 5'-phosphate + Diphosphate (R03531, EC 3.6.1.66). Catalysed by XTP/dITP diphosphohydrolase: CFI10_18045.
3'-AMP => Adenosine. 3'-AMP + H2O <=> Adenosine + Orthophosphate (R01562, EC 3.1.3.6). Catalysed by 5'/3'-nucleotidase: CFI10_15895.
Guanosine 3'-phosphate => Guanosine. Guanosine 3'-phosphate + H2O <=> Guanosine + Orthophosphate (R02148, EC 3.1.3.6). Catalysed by 5'/3'-nucleotidase: CFI10_15895.
Sulfate => Adenylyl sulfate. ATP + Sulfate <=> Diphosphate + Adenylyl sulfate (R00529, EC 2.7.7.4). Catalysed by sulfate adenylyltransferase subunit 1: CFI10_07420; sulfate adenylyltransferase subunit 2: CFI10_07425.

The pathway described above: Purine metabolism - Marinobacterium iners
KEGG pathway mgeo00230
Class: Metabolism > Nucleotide metabolism

Modules complete in this genome:
De novo purine biosynthesis, PRPP + glutamine => IMP (M00048)
Adenine ribonucleotide biosynthesis, IMP => ADP,ATP (M00049)
Guanine ribonucleotide biosynthesis, IMP => GDP,GTP (M00050)
Deoxyribonucleotide biosynthesis, ADP/GDP/CDP/UDP => dATP/dGTP/dCTP/dUTP (M00053)
PRPP biosynthesis, ribose-5P => PRPP (M00005)
